Organism: Acer truncatum
Source: MapMan bin assignment (PLAZA 5.0)

Genes assigned to this bin (1):
- Atru.chr1.1572

MapMan bin: DNA damage response > nonhomologous end-joining (NHEJ) repair > DNA ligase (LIG6)
Identifier: 14.4.5
Parent bin: DNA damage response > nonhomologous end-joining (NHEJ) repair
